Organism: Pogona vitticeps. Proteins placed by automatic annotation (unreviewed entries).

Sub-pathway: IMP from AMP
Step 1 of 1: AMP deaminase (EC 3.5.4.6). Genes: AMPD1 (A0A6J0SMJ4), AMPD3 (A0A6J0TEY5), AMPD2 (A0A6J0ULL4)
  AMP + H2O + H(+) = IMP + NH4(+) [RHEA:14777]

Sub-pathway: IMP from hypoxanthine
Step 1 of 1: hypoxanthine phosphoribosyltransferase (EC 2.4.2.8). Genes: PRTFDC1 (A0A6J0U8V2)
  IMP + diphosphate = hypoxanthine + 5-phospho-alpha-D-ribose 1-diphosphate [RHEA:17973]

Pathway: IMP biosynthesis via salvage pathway (purine metabolism) in Pogona vitticeps.
